EMBL GEMs Mesonia mobilis DSM 19841: TCA cycle
Organism: Mesonia mobilis DSM 19841
3 reactions and 4 genes.
The model file names no subsystems; reactions are grouped by the subsystem or pathway that their identifiers have in BiGG, VMH, KEGG or MetaCyc, so a group may be only a fragment of its pathway.

- ATP + Bicarbonate + Pyruvate -> ADP + H+ + Oxaloacetate + Phosphate in the cytosol. Pyruvate carboxylase (EC 6.4.1.1), encoded by IE046_RS13380.
- NAD+ + Dihydrolipoamide -> H+ + NADH + Lipoamide in the cytosol. Pyruvate dehydrogenase (dihydrolipoamide dehydrogenase) reversible (EC 1.8.1.4), encoded by lpdA or lpdA or WP_036243388.1.
- 2-Oxoglutarate + H+ + Lipoamide <-> CO2 + S Succinyldihydrolipoamide in the cytosol. Oxoglutarate dehydrogenase (lipoamide) (EC 1.2.4.2), encoded by IE046_RS01085.

Genes: IE046_RS01085, IE046_RS13380, lpdA, WP_036243388.1